Organism: Zea mays
Source: MapMan bin assignment (PLAZA 5.0)

Genes assigned to this bin (13):
LOC103638770, LOC100277728, LOC103639033, LOC100279056, LOC103626867, LOC103655609, LOC103636044, LOC100284599, LOC103626673, LOC100216682, LOC100276787, LOC103626730, LOC100192517

MapMan bin: RNA biosynthesis > transcriptional regulation > transcription factor (PLATZ)
Identifier: 15.5.41
Parent bin: RNA biosynthesis > transcriptional regulation
